Organism: Stylophora pistillata. Proteins placed by automatic annotation (unreviewed entries).

Member: diphthine--ammonia ligase (EC 6.3.1.14). Genes: dph6 (AWC38_SpisGene14821, A0A2B4RWL1)
  diphthine-[translation elongation factor 2] + NH4(+) + ATP = diphthamide-[translation elongation factor 2] + AMP + diphosphate + H(+) [RHEA:19753]
Member: 2-(3-amino-3-carboxypropyl)histidine synthase (EC 2.5.1.108). Genes: dph1 (AWC38_SpisGene3495, A0A2B4SRN7)
  L-histidyl-[translation elongation factor 2] + S-adenosyl-L-methionine = 2-[(3S)-amino-3-carboxypropyl]-L-histidyl-[translation elongation factor 2] + S-methyl-5'-thioadenosine + H(+) [RHEA:36783]
Member: diphthine methyl ester synthase (EC 2.1.1.314). Genes: DPH5 (AWC38_SpisGene10867, A0A2B4S7Q0)
  2-[(3S)-amino-3-carboxypropyl]-L-histidyl-[translation elongation factor 2] + 4 S-adenosyl-L-methionine = diphthine methyl ester-[translation elongation factor 2] + 4 S-adenosyl-L-homocysteine + 3 H(+) [RHEA:42652]
Other members. Genes: dph2 (AWC38_SpisGene1594, A0A2B4SYT5)

Pathway: peptidyl-diphthamide biosynthesis (protein modification) in Stylophora pistillata.
